Organism: Erigeron canadensis
Source: MapMan bin assignment (PLAZA 5.0)

Sensing and signalling (4):
ECA233G1443, ECA240G2297, ECA247G3302, ECA248G1718

Heat (5):
ECA232G3644, ECA233G3541, ECA238G2851, ECA246G0619, ECA246G4473

Cold (24):
ECA232G0222, ECA232G0266, ECA232G0333, ECA232G1335, ECA232G1392, ECA232G1860, ECA232G2361, ECA232G3617, ECA232G3695, ECA232G4237, ECA232G4376, ECA232G4519, ECA232G4720, ECA233G0819, ECA233G2448, ECA234G4289, ECA236G4899, ECA236G5074, ECA238G0448, ECA246G3182, ECA246G3665, ECA246G3773, ECA247G0926, ECA247G1903

MapMan bin: External stimuli response > temperature
Identifier: 26.4
Parent bin: External stimuli response
Child terms with annotated genes: External stimuli response > temperature > sensing and signalling (4); External stimuli response > temperature > heat response (5); External stimuli response > temperature > cold response (24)
